Trehalose biosynthesis in Agromyces cerinus subsp. cerinus

Class: Glycan biosynthesis. Proteins placed by automatic annotation (unreviewed entries).

Member: alpha,alpha-trehalose-phosphate synthase (UDP-forming) (EC 2.4.1.15). Genes: SAMN05443544_0359 (A0A1N6DKD2)
  D-glucose 6-phosphate + UDP-alpha-D-glucose = alpha,alpha-trehalose 6-phosphate + UDP + H(+) [RHEA:18889]
